Pathway: Fructose and mannose metabolism - Sinorhizobium garamanticum
KEGG pathway egi00051
Organism: Sinorhizobium garamanticum (Prokaryotes > Bacteria > Alphaproteobacteria > Sinorhizobium)
The steps and any description are KEGG's general ones. This genome's genes are matched to them by orthology.
Class: Metabolism > Carbohydrate metabolism

[GDP-Man biosynthesis, Fru-6P => GDP-Man (module M01000, complete in this genome)]
Step 1: D-Fructose 6-phosphate <=> D-Mannose 6-phosphate. D-Mannose 6-phosphate <=> D-Fructose 6-phosphate (R00772, EC 5.3.1.8). Catalysed by mannose-6-phosphate isomerase: pmi (PZN02_001549).
Step 2: D-Mannose 6-phosphate <=> D-Mannose 1-phosphate (R01818, EC 5.4.2.8). Catalysed by phosphomannomutase: PZN02_005052.
Step 3: D-Mannose 1-phosphate => GDP-mannose. GTP + D-Mannose 1-phosphate <=> Diphosphate + GDP-mannose (R00885, EC 2.7.7.13). Catalysed by mannose-1-phosphate guanylyltransferase: PZN02_005051.

[Further reactions]
  D-Fructose => D-Fructose 6-phosphate. ATP + D-Fructose <=> ADP + D-Fructose 6-phosphate (R00760, EC 2.7.1.4). Catalysed by fructokinase: PZN02_000731, PZN02_001547.
  D-Fructose 1,6-bisphosphate => D-Fructose 6-phosphate. D-Fructose 1,6-bisphosphate + H2O <=> D-Fructose 6-phosphate + Orthophosphate (R00762, EC 3.1.3.11). Catalysed by fructose-1,6-bisphosphatase I: PZN02_004182.
  D-Fructose 6-phosphate <=> D-Fructose 1,6-bisphosphate. Diphosphate + D-Fructose 6-phosphate <=> Orthophosphate + D-Fructose 1,6-bisphosphate (R00764, EC 2.7.1.90). Catalysed by diphosphate-dependent phosphofructokinase: PZN02_002493.
  D-Fructose 1,6-bisphosphate <=> D-Glyceraldehyde 3-phosphate. D-Fructose 1,6-bisphosphate <=> Glycerone phosphate + D-Glyceraldehyde 3-phosphate (R01068, EC 4.1.2.13). Catalysed by fructose-bisphosphate aldolase, class I: PZN02_001795, PZN02_004601; fructose-bisphosphate aldolase, class II: fba (PZN02_004059), fba (PZN02_004179).
  D-Glyceraldehyde 3-phosphate <=> Glycerone phosphate (R01015, EC 5.3.1.1). Catalysed by triosephosphate isomerase (TIM): tpiA (PZN02_003677).
  D-Fructose 1-phosphate <=> Glycerone phosphate + D-Glyceraldehyde (R02568, EC 4.1.2.13). Catalysed by fructose-bisphosphate aldolase, class I: PZN02_001795, PZN02_004601; fructose-bisphosphate aldolase, class II: fba.
  D-Mannose => D-Mannose 6-phosphate. Protein N(pi)-phospho-L-histidine + D-Mannose <=> Protein histidine + D-Mannose 6-phosphate (R02630, EC 2.7.1.191). Catalysed by mannose PTS system EIIA component: PZN02_001208.
  L-Rhamnose <=> L-Rhamnulose (R02437, EC 5.3.1.14). Catalysed by L-rhamnose isomerase / sugar isomerase: rhaI (PZN02_000610).
  2,4-Diketo-3-deoxy-L-fuconate => (S)-Lactate. 2,4-Diketo-3-deoxy-L-fuconate + H2O <=> (S)-Lactate + Pyruvate (R10691, EC 3.7.1.26). Catalysed by 2,4-didehydro-3-deoxy-L-rhamnonate hydrolase: PZN02_005680.
  D-Sorbitol <=> D-Fructose. D-Sorbitol + NAD+ <=> D-Fructose + NADH + H+ (R00875, EC 1.1.1.-). Catalysed by galactitol 2-dehydrogenase / sorbitol dehydrogenase: PZN02_002185.
  alpha-D-Glucose <=> D-Fructose (R00878, EC 5.3.1.5). Catalysed by xylose isomerase: xylA (PZN02_001663).
  L-Fucose => L-Fucono-1,5-lactone. L-Fucose + NAD+ <=> L-Fucono-1,5-lactone + NADH + H+ (R08926, EC 1.1.1.122). Catalysed by D-threo-aldose 1-dehydrogenase: PZN02_001231.
  L-Fucono-1,5-lactone => L-Fuconate. L-Fucono-1,5-lactone + H2O <=> L-Fuconate (R10689, EC 3.1.1.120). Catalysed by L-fucono-1,5-lactonase: PZN02_001226.
  2-Dehydro-3-deoxy-L-fuconate => 2,4-Diketo-3-deoxy-L-fuconate. 2-Dehydro-3-deoxy-L-fuconate + NAD+ <=> 2,4-Diketo-3-deoxy-L-fuconate + NADH + H+ (R10690, EC 1.1.1.434). Catalysed by 2-dehydro-3-deoxy-L-fuconate 4-dehydrogenase: PZN02_001627, PZN02_005379.
  alpha-L-Fucopyranose <=> beta-L-Fucopyranose (R10764, EC 5.1.3.29). Catalysed by L-fucose mutarotase: PZN02_000739, PZN02_004814.
  Mannitol <=> D-Fructose. Mannitol + NAD+ <=> D-Fructose + NADH + H+ (R00868, EC 1.1.1.67). Catalysed by mannitol 2-dehydrogenase: PZN02_002186.
  D-Mannitol 1-phosphate <=> Mannitol. D-Mannitol 1-phosphate + H2O <=> Mannitol + Orthophosphate (R02167, EC 3.1.3.22). Catalysed by mannitol-1-/sugar-/sorbitol-6-phosphatase: PZN02_004082.

[Compounds on the reference map, across all species]
D-Fructose 6-phosphate; D-Fructose; GDP-mannose; Glycerone phosphate; D-Glyceraldehyde 3-phosphate; D-Mannose; (S)-Lactate; L-Sorbose; alpha-D-Glucose; D-Mannose 6-phosphate; GDP-L-fucose; D-Fructose 1,6-bisphosphate; Mannitol; (S)-Lactaldehyde; Mannan; L-Rhamnose; D-Glyceraldehyde; D-Mannose 1-phosphate; D-Mannitol 1-phosphate; beta-D-Fructose 2,6-bisphosphate; D-Sorbitol; L-Rhamnulose; GDP-D-mannuronate; L-Fucose; D-Fructose 1-phosphate; Sorbitol 6-phosphate; L-Fuculose 1-phosphate; L-Rhamnulose 1-phosphate; GDP-4-dehydro-6-deoxy-D-mannose; Fructan; D-Allose; L-Fuconate; L-Fuculose; (Alginate)n; L-Rhamnonate; L-Rhamnofuranose; 1,4-beta-D-Mannan; Sorbose 1-phosphate; D-Allose 6-phosphate; GDP-6-deoxy-D-talose; L-Fucose 1-phosphate; L-Rhamnono-1,4-lactone; GDP-6-deoxy-D-mannose; beta-D-Fructose 2-phosphate; 2-Dehydro-3-deoxy-L-fuconate; 2-Dehydro-3-deoxy-L-rhamnonate; (beta-D-Mannuronate)n; Oligouronide with 4-deoxy-alpha-L-erythro-hex-4-enopyranuronosyl group; ADP-mannose; 2-(alpha-D-Mannosyl)-3-phosphoglycerate; 2-O-(alpha-D-Mannosyl)-D-glycerate; L-Fucono-1,5-lactone; D-Allulose 6-phosphate; 2,4-Diketo-3-deoxy-L-fuconate; beta-L-Fucopyranose

[Modules complete in this genome]
  GDP-Man biosynthesis, Fru-6P => GDP-Man (M01000)

[Related pathways]
  Glycolysis / Gluconeogenesis; Galactose metabolism; Ascorbate and aldarate metabolism; Amino sugar and nucleotide sugar metabolism; Pyruvate metabolism
